# Taste transduction - Pan paniscus (bonobo)
KEGG pathway pps04742
Organism: Pan paniscus (bonobo) (Eukaryotes > Animals > Mammals > Primates)
Projected from a reference pathway through KEGG orthologs, so not all of it need apply to this organism.
Class: Organismal Systems > Sensory system

[Interactions and regulation (reference wiring, genes placed by orthology)]
  Saccharin sodium anhydrous/Acesulfame potassium (NF)/Cyclamate activates the complex of TAS1R3 + TAS1R2.
  The complex of TAS1R3 + TAS1R2 activates GNAT3/GNB3/GNG13.
  GNAT3/GNB3/GNG13 activates PLCB2 group (PLCB2, PLCB1, PLCB4, PLCB3) and PDE1A/PDE1C/PDE1B.
  PLCB2 group activates D-myo-Inositol 1,4,5-trisphosphate.
  D-myo-Inositol 1,4,5-trisphosphate activates ITPR3.
  Sucrose/D-Fructose/D-Glucose activates the complex of TAS1R3 + TAS1R2.
  D-Phenylalanine/D-Alanine/D-Serine activates the complex of TAS1R3 + TAS1R2.
  ADCY4/ADCY6/ADCY8 activates 3',5'-Cyclic AMP.
  3',5'-Cyclic AMP activates PRKACA/PRKACB/PRKACG.
  TAS1R2 binds TAS1R3.
  Calcium cation activates TRPM5.
  SCN2A/SCN3A/SCN9A activates CALHM1.
  GMP activates GRM1/GRM4 and the complex of TAS1R1 + TAS1R3.
  The complex of TAS1R1 + TAS1R3 activates GNAT3/GNB3/GNG13.
  IMP activates GRM1/GRM4 and the complex of TAS1R1 + TAS1R3.
  L-Glutamate activates GRM1/GRM4 and the complex of TAS1R1 + TAS1R3.
  TAS1R1 binds TAS1R3.
  Acetylcholine activates CHRM3.
  CHRM3 indirectly activates CALHM1.
  ATP activates P2RX3, P2RY1 and P2RY4.
  Hydrochloric acid activates the complex of PKD2L1 + PKD1L3.
  Citrate activates the complex of PKD2L1 + PKD1L3.
  (S)-Malate activates the complex of PKD2L1 + PKD1L3.
  PKD1L3 binds PKD2L1.
  4-Aminobutanoate activates GABBR1/GABBR2 and GABRA5 group (GABRA5, GABRA3, GABRA1, GABRA6, GABRA4, GABRA2).
  Serotonin activates HTR1F group (HTR1F, HTR1A, HTR1D, HTR1B, HTR1E).
  Serotonin activates HTR3E group (HTR3E, HTR3B, HTR3A, 100982404 [HTR3]) by binding.

[Genes]
  ENTPD2 (100985560): adenosinetriphosphatase [K01509; EC 3.6.1.-]
  CHRM3 (100989641): muscarinic acetylcholine receptor M3 [K04131]
  HTR1F (100973629): 5-hydroxytryptamine receptor 1F [K04153]
  HTR1A (100979552): 5-hydroxytryptamine receptor 1A [K04153]
  HTR1D (100980128): 5-hydroxytryptamine receptor 1D [K04153]
  HTR1B (100985464): 5-hydroxytryptamine receptor 1B [K04153]
  HTR1E (100987378): 5-hydroxytryptamine receptor 1E [K04153]
  P2RY1 (100976063): P2Y purinoceptor 1 [K04270]
  P2RY4 (100972172): P2Y purinoceptor 4 [K04271]
  CACNA1A (100971898): voltage-dependent P/Q-type calcium channel subunit alpha-1A isoform X4 [K04344]
  PRKACA (100968237): cAMP-dependent protein kinase catalytic subunit alpha isoform X1 [K04345; EC 2.7.11.11]
  PRKACB (100970917): cAMP-dependent protein kinase catalytic subunit beta isoform X1 [K04345; EC 2.7.11.11]
  PRKACG (100982589): cAMP-dependent protein kinase catalytic subunit gamma [K04345; EC 2.7.11.11]
  GNG13 (112437428): guanine nucleotide-binding protein G(I)/G(S)/G(O) subunit gamma-13 [K04547]
  GRM1 (100968079): metabotropic glutamate receptor 1 isoform X1 [K04603]
  GRM4 (100978855): metabotropic glutamate receptor 4 isoform X3 [K04607]
  GABBR1 (100974195): gamma-aminobutyric acid type B receptor subunit 1 isoform X2 [K04615]
  GABBR2 (100983001): gamma-aminobutyric acid type B receptor subunit 2 [K04615]
  TAS1R1 (100975242): taste receptor type 1 member 1 isoform X1 [K04624]
  TAS1R2 (100984878): taste receptor type 1 member 2 [K04625]
  TAS1R3 (100991225): taste receptor type 1 member 3 [K04626]
  HTR3E (100971854): 5-hydroxytryptamine receptor 3E isoform X1 [K04819]
  100982404: 5-hydroxytryptamine receptor 3C [K04819]
  HTR3B (100984587): 5-hydroxytryptamine receptor 3B isoform X3 [K04819]
  HTR3A (100984922): 5-hydroxytryptamine receptor 3A isoform X2 [K04819]
  SCNN1A (100981878): amiloride-sensitive sodium channel subunit alpha isoform X2 [K04824]
  SCNN1B (100967758): amiloride-sensitive sodium channel subunit beta isoform X1 [K04825]
  SCNN1G (100968574): amiloride-sensitive sodium channel subunit gamma isoform X1 [K04827]
  ASIC2 (100981428): acid-sensing ion channel 2 isoform X1 [K04828]
  SCN2A (100977262): sodium channel protein type 2 subunit alpha isoform X1 [K04834]
  SCN3A (100978393): sodium channel protein type 3 subunit alpha isoform X2 [K04836]
  SCN9A (100988842): sodium channel protein type 9 subunit alpha isoform X1 [K04841]
  CACNA1C (100971701): voltage-dependent L-type calcium channel subunit alpha-1C isoform X6 [K04850]
  KCNK5 (100967788): potassium channel subfamily K member 5 [K04916]
  HCN4 (100969880): potassium/sodium hyperpolarization-activated cyclic nucleotide-gated channel 4 [K04957]
  ITPR3 (100982024): inositol 1,4,5-trisphosphate receptor type 3 isoform X5 [K04960]
  TRPM5 (100994371): transient receptor potential cation channel subfamily M member 5 [K04980]
  PKD1L3 (100991139): polycystin-1-like protein 3 [K04989]
  PKD2L1 (100967610): polycystin-2-like protein 1 isoform X1 [K04990]
  GABRA5 (100970387): gamma-aminobutyric acid receptor subunit alpha-5 [K05175]
  GABRA3 (100971836): gamma-aminobutyric acid receptor subunit alpha-3 [K05175]
  GABRA1 (100974376): gamma-aminobutyric acid receptor subunit alpha-1 isoform X1 [K05175]
  GABRA6 (100976047): gamma-aminobutyric acid receptor subunit alpha-6 isoform X2 [K05175]
  GABRA4 (100981073): gamma-aminobutyric acid receptor subunit alpha-4 [K05175]
  GABRA2 (100982741): gamma-aminobutyric acid receptor subunit alpha-2 isoform X3 [K05175]
  P2RX3 (100970270): P2X purinoceptor 3 isoform X1 [K05217]
  PLCB2 (100969344): 1-phosphatidylinositol 4,5-bisphosphate phosphodiesterase beta-2 isoform X8 [K05858; EC 3.1.4.11]
  PLCB1 (100969660): 1-phosphatidylinositol 4,5-bisphosphate phosphodiesterase beta-1 isoform X2 [K05858; EC 3.1.4.11]
  PLCB4 (100978643): 1-phosphatidylinositol 4,5-bisphosphate phosphodiesterase beta-4 isoform X1 [K05858; EC 3.1.4.11]
  PLCB3 (100987524): 1-phosphatidylinositol 4,5-bisphosphate phosphodiesterase beta-3 [K05858; EC 3.1.4.11]
  GNB3 (100968267): guanine nucleotide-binding protein G(I)/G(S)/G(T) subunit beta-3 isoform X2 [K07825]
  ADCY4 (100978200): adenylate cyclase type 4 isoform X2 [K08044; EC 4.6.1.1]
  ADCY6 (100991116): adenylate cyclase type 6 isoform X1 [K08046; EC 4.6.1.1]
  ADCY8 (100994715): adenylate cyclase type 8 isoform X1 [K08048; EC 4.6.1.1]
  100976598: taste receptor type 2 member 62 [K08474]
  TAS2R42 (100979450): LOW QUALITY PROTEIN: taste receptor type 2 member 42 [K08474]
  100980504: taste receptor type 2 member 19 [K08474]
  TAS2R16 (100980693): taste receptor type 2 member 16 [K08474]
  100981444: taste receptor type 2 member 41 [K08474]
  TAS2R60 (100981779): taste receptor type 2 member 60 [K08474]
  100982386: taste receptor type 2 member 31 [K08474]
  100983389: taste receptor type 2 member 45 [K08474]
  TAS2R10 (100983738): taste receptor type 2 member 10 [K08474]
  100984072: taste receptor type 2 member 46 [K08474]
  100984410: taste receptor type 2 member 30 [K08474]
  TAS2R13 (100984757): taste receptor type 2 member 13 [K08474]
  100985075: taste receptor type 2 member 20 [K08474]
  TAS2R50 (100985402): taste receptor type 2 member 50 [K08474]
  TAS2R8 (100986406): taste receptor type 2 member 8 [K08474]
  TAS2R40 (100987920): taste receptor type 2 member 40 [K08474]
  TAS2R39 (100988706): taste receptor type 2 member 39 [K08474]
  TAS2R1 (100989412): taste receptor type 2 member 1 [K08474]
  TAS2R38 (100992496): taste receptor type 2 member 38 [K08474]
  TAS2R5 (100993564): taste receptor type 2 member 5 [K08474]
  TAS2R4 (100995497): taste receptor type 2 member 4 [K08474]
  TAS2R3 (100995845): taste receptor type 2 member 3 [K08474]
  TAS2R7 (106635341): taste receptor type 2 member 7 [K08474]
  TAS2R9 (106635342): LOW QUALITY PROTEIN: taste receptor type 2 member 9 [K08474]
  134728468: LOW QUALITY PROTEIN: taste receptor type 2 member 30-like [K08474]
  PDE1A (100981582): dual specificity calcium/calmodulin-dependent 3',5'-cyclic nucleotide phosphodiesterase 1A isoform X10 [K13755; EC 3.1.4.17]
  PDE1C (100989825): dual specificity calcium/calmodulin-dependent 3',5'-cyclic nucleotide phosphodiesterase 1C isoform X5 [K13755; EC 3.1.4.17]
  PDE1B (100995565): dual specificity calcium/calmodulin-dependent 3',5'-cyclic nucleotide phosphodiesterase 1B isoform X3 [K13755; EC 3.1.4.17]
  GNAT3 (100985257): guanine nucleotide-binding protein G(t) subunit alpha-3 [K19729]
  CALHM1 (100994786): calcium homeostasis modulator protein 1 [K19738]
